Uracil degradation via oxidative pathway in Saccharomonospora amisosensis

Class: Pyrimidine metabolism. Proteins placed by automatic annotation (unreviewed entries).

Sub-pathway: malonate and urea from uracil
Step 2 of 3: barbiturase (EC 3.5.2.1). Genes: FHU38_003519 (A0A7X5US34)
  barbiturate + H2O = 3-oxo-3-ureidopropanoate [RHEA:18653]
